Glycogen metabolism in Paraglaciecola arctica BSs20135

Class: Glycan biosynthesis. Proteins placed by automatic annotation (unreviewed entries).

Other members. Genes: GARC_5176 (K6YDR2)
